Path2Models BMID000000142248: Valine, leucine and isoleucine degradation
Organism: Dehalobacter sp. DCA
10 reactions and 6 genes.
The model assigns no subsystems; reactions are grouped by the KEGG pathway of their KEGG reaction, so a group may be only a fragment of its pathway. Arrows are two-way because the pipeline did not curate directions.

- H2O + L-isoleucine zwitterion + dioxygen <=> NH4(+) + hydrogen peroxide + (S)-3-methyl-2-oxovalerate in the intracellular. L-Isoleucine:oxygen oxidoreductase (deaminating) (EC 1.4.3.2), encoded by DHBDCA_p908.
- 2-oxoglutarate + L-isoleucine zwitterion <=> (S)-3-methyl-2-oxovalerate + L-glutamate in the intracellular. L-Isoleucine:2-oxoglutarate aminotransferase (EC 2.6.1.42, 2.6.1.67), encoded by DHBDCA_p908.
- 2 H(+) + (S)-3-methyl-2-oxovalerate + Thiamine diphosphate <=> CO(2) + 2-Methyl-1-hydroxybutyl-TPP in the intracellular. R07603 (EC 1.2.4.4), encoded by DHBDCA_p152.
- H(+) + [Dihydrolipoyllysine-residue (2-methylpropanoyl)transferase] S-(2-methylbutanoyl)dihydrolipoyllysine + Thiamine diphosphate <=> 2-Methyl-1-hydroxybutyl-TPP + Enzyme N6-(lipoyl)lysine in the intracellular. R07604 (EC 1.2.4.4), encoded by DHBDCA_p152.
- H(+) + NADH(2-) + Enzyme N6-(lipoyl)lysine <=> dihydrolipoylprotein + NAD(+) in the intracellular. enzyme N6-(dihydrolipoyl)lysine:NAD+ oxidoreductase (EC 1.8.1.4), encoded by DHBDCA_p152 or DHBDCA_p921 or DHBDCA_p922 or DHBDCA_p923 or DHBDCA_p924.
- dihydrolipoylprotein + 2-methylbutanoyl-CoA <=> CoA + [Dihydrolipoyllysine-residue (2-methylpropanoyl)transferase] S-(2-methylbutanoyl)dihydrolipoyllysine in the intracellular. (S)-2-methylbutanoyl-CoA:enzyme N6-(dihydrolipoyl)lysine S-(2-methylbutanoyl)transferase (EC 2.3.1.168), encoded by DHBDCA_p152.
- H(+) + NADH(2-) + NH4(+) + 4-methyl-2-oxopentanoate <=> L-leucine zwitterion + H2O + NAD(+) in the intracellular. L-leucine:NAD+ oxidoreductase (deaminating) (EC 1.4.1.9), encoded by DHBDCA_p908.
- 4-methyl-2-oxopentanoate + L-glutamate <=> L-leucine zwitterion + 2-oxoglutarate in the intracellular. L-Leucine:2-oxoglutarate aminotransferase (EC 2.6.1.42, 2.6.1.6, 2.6.1.67), encoded by DHBDCA_p908.
- 3-methyl-2-oxobutanoate + L-glutamate <=> L-valine zwitterion + 2-oxoglutarate in the intracellular. L-Valine:2-oxoglutarate aminotransferase (EC 2.6.1.42, 2.6.1.6), encoded by DHBDCA_p908.
- H(+) + NADH(2-) + NH4(+) + 3-methyl-2-oxobutanoate <=> L-valine zwitterion + H2O + NAD(+) in the intracellular. L-Valine:NAD+ oxidoreductase(deaminating) (EC 1.4.1.23, 1.4.1.9), encoded by DHBDCA_p908.